Organism: Physcomitrium patens
Source: MapMan bin assignment (MapMan store resource 542)

Genes assigned to this bin (1):
- pp3c6_15960v3.1

MapMan bin: Secondary metabolism > terpenoids > carotenoid biosynthesis > xanthophylls > carotenoid hydroxylase activities > carotenoid epsilon-ring hydroxylase (LUT1)
Identifier: 9.1.6.2.1.3
Parent bin: Secondary metabolism > terpenoids > carotenoid biosynthesis > xanthophylls > carotenoid hydroxylase activities
